Atrazine degradation - Bradyrhizobium huanghuaihaiense CB3035
KEGG pathway bhua00791
Organism: Bradyrhizobium huanghuaihaiense CB3035
The steps and any description are KEGG's general ones. This genome's genes are matched to them by orthology.
Only part of this genome's gene assignments is listed here.
Class: Metabolism > Xenobiotics biodegradation and metabolism

[Reactions]
Urea => CO2. Urea + H2O <=> CO2 + 2 Ammonia (R00131, EC 3.5.1.5). Catalysed by urease subunit alpha: ureC (N2603_08305).
Urea-1-carboxylate => CO2. Urea-1-carboxylate + H2O <=> 2 CO2 + 2 Ammonia (R00005, EC 3.5.1.54). Catalysed by allophanate hydrolase: atzF (N2603_43690).
Urea => HCO3-. Urea + 2 H2O <=> HCO3- + 2 Ammonia (R13420, EC 3.5.1.5). Catalysed by urease subunit alpha: ureC.
